Protein biosynthesis > translation initiation > Pre-Initiation Complex (PIC) module > eIF2 Met-tRNA binding factor activity > eIF2-GDP recycling complex (eIF2B) > component eIF2B-epsilon
Oryza sativa Kitaake, MapMan bin assignment (PLAZA 5.0)

Identifier: 17.4.1.2.3.5
Parent bin: Protein biosynthesis > translation initiation > Pre-Initiation Complex (PIC) module > eIF2 Met-tRNA binding factor activity > eIF2-GDP recycling complex (eIF2B)

Genes assigned to this bin (1):
- OsKitaake02g379000
